Pathway: Propanoate metabolism - Finegoldia magna
KEGG pathway fma00640
Organism: Finegoldia magna (Prokaryotes > Bacteria > other Bacillota > Finegoldia)
Derived from the reference map by orthology, which does not show that the pathway is active here.
Class: Metabolism > Carbohydrate metabolism

Reactions
- Propanoyl-CoA => 2-Oxobutanoate. 2 Oxidized ferredoxin + 2-Oxobutanoate + CoA <=> 2 Reduced ferredoxin + Propanoyl-CoA + CO2 + 2 H+ (R01199, EC 1.2.7.1). Catalysed by pyruvate ferredoxin oxidoreductase alpha subunit: FMG_0217; pyruvate ferredoxin oxidoreductase beta subunit: FMG_0216; pyruvate ferredoxin oxidoreductase gamma subunit: FMG_0218.
- Propanoyl phosphate <=> Propanoyl-CoA. Propanoyl-CoA + Orthophosphate <=> Propanoyl phosphate + CoA (R00921, EC 2.3.1.8). Catalysed by phosphate acetyltransferase: FMG_1615.
- 2-Oxobutanoate <=> Propanoyl-CoA. 2-Oxobutanoate + CoA <=> Propanoyl-CoA + Formate (R06987, EC 2.3.1.54). Catalysed by formate C-acetyltransferase: FMG_1495.
- Enzyme N6-(dihydrolipoyl)lysine => Enzyme N6-(lipoyl)lysine. Enzyme N6-(dihydrolipoyl)lysine + NAD+ <=> Enzyme N6-(lipoyl)lysine + NADH + H+ (R07618, EC 1.8.1.4). Catalysed by dihydrolipoyl dehydrogenase: FMG_0466.
- Propanoate <=> Propanoyl phosphate. ATP + Propanoate <=> ADP + Propanoyl phosphate (R01353, EC 2.7.2.1). Catalysed by acetate kinase: FMG_0852.

Compounds on the reference map, across all species
Acetyl-CoA; Succinate; Thiamin diphosphate; Malonyl-CoA; Succinyl-CoA; beta-Alanine; Propanoyl-CoA; 2-Oxobutanoate; Glycerone phosphate; Propanoate; (S)-Lactate; 3-Oxopropanoate; (S)-Lactaldehyde; Propanal; Acrylic acid; Methylglyoxal; Propane-1,2-diol; (S)-Methylmalonyl-CoA; Propynoate; Lactoyl-CoA; Propenoyl-CoA; 3-Hydroxypropanoate; (R)-Methylmalonyl-CoA; Methylmalonate; 2-Methylcitrate; beta-Alanyl-CoA; Propanoyl phosphate; (Z)-But-2-ene-1,2,3-tricarboxylate; (2S,3R)-3-Hydroxybutane-1,2,3-tricarboxylate; Hydroxyacetone; 3-Hydroxypropionyl-CoA; Propane-1-ol; Propionyladenylate; 2-Hydroxybutanoic acid; 3-Oxopropionyl-CoA; (S)-Methylmalonate semialdehyde; Enzyme N6-(lipoyl)lysine; Enzyme N6-(dihydrolipoyl)lysine; 2-(alpha-Hydroxypropyl)thiamine diphosphate; Enzyme N6-(S-propyldihydrolipoyl)lysine; 2-Methyl-trans-aconitate

Related pathways
- Glycolysis / Gluconeogenesis; Citrate cycle (TCA cycle); Glycine, serine and threonine metabolism; Cysteine and methionine metabolism; Valine, leucine and isoleucine degradation; Pyruvate metabolism; Pantothenate and CoA biosynthesis
